Pathway: Fructose and mannose metabolism - Apirhabdus apintestini
KEGG pathway aapt00051
Organism: Apirhabdus apintestini (Prokaryotes > Bacteria > Enterobacteria > Apirhabdus)
The steps and any description are KEGG's general ones. This genome's genes are matched to them by orthology.
Only part of this genome's gene assignments is listed here.
Class: Metabolism > Carbohydrate metabolism

Reactions
- D-Fructose 1,6-bisphosphate => D-Fructose 6-phosphate. D-Fructose 1,6-bisphosphate + H2O <=> D-Fructose 6-phosphate + Orthophosphate (R00762, EC 3.1.3.11). Catalysed by fructose-1,6-bisphosphatase I: fbp (QNH14_01925).
- D-Mannitol 1-phosphate <=> D-Fructose 6-phosphate. D-Mannitol 1-phosphate + NAD+ <=> D-Fructose 6-phosphate + NADH + H+ (R00758, EC 1.1.1.17). Catalysed by mannitol-1-phosphate 5-dehydrogenase: mtlD (QNH14_22085).
